DTTP biosynthesis in Aestuariispira insulae

Class: Pyrimidine metabolism. Proteins placed by automatic annotation (unreviewed entries).

Member: thymidylate synthase (EC 2.1.1.45). Genes: thyA (DFP90_101801, A0A3D9HX96)
  dUMP + (6R)-5,10-methylene-5,6,7,8-tetrahydrofolate = 7,8-dihydrofolate + dTMP [RHEA:12104]
